MapMan bin: Vesicle trafficking > multi-pathway trafficking regulation > vesicle tethering > TRAPP-III-complex-specific components > component TRAPPC11
Species: Physcomitrium patens
Database: MapMan bin assignment (MapMan store resource 542)
Identifier: 22.5.2.7.2
Parent bin: Vesicle trafficking > multi-pathway trafficking regulation > vesicle tethering > TRAPP-III-complex-specific components

Genes assigned to this bin (1):
- pp3c17_22570v3.1
